# RNA processing > RNA modification > methylthiolation

Organism: Tripterygium wilfordii
Source: MapMan bin assignment (PLAZA 5.0)

RNA processing > RNA modification > methylthiolation > tRNA methylthiotransferase (1):
TWI59G0019

Identifier: 16.5.6
Parent bin: RNA processing > RNA modification
Child terms with annotated genes: RNA processing > RNA modification > methylthiolation > tRNA methylthiotransferase (1)
